CTP biosynthesis via de novo pathway in Stutzerimonas kirkiae

Class: Pyrimidine metabolism. Proteins placed by automatic annotation (unreviewed entries).

Sub-pathway: UDP from UMP (UMPK route)
Step 1 of 1: UMP kinase (EC 2.7.4.22). Genes: pyrH (DNJ96_12185, A0A4Q9R4X2)
  UMP + ATP = UDP + ADP [RHEA:24400]

Sub-pathway: CTP from UDP
Step 2 of 2: CTP synthase (glutamine hydrolyzing) (EC 6.3.4.2). Genes: pyrG (DNJ96_12280, A0A4Q9R6D5)
  UTP + L-glutamine + ATP + H2O = CTP + L-glutamate + ADP + phosphate + 2 H(+) [RHEA:26426]
  UTP + NH4(+) + ATP = CTP + ADP + phosphate + 2 H(+) [RHEA:16597]
  L-glutamine + H2O = L-glutamate + NH4(+) [RHEA:15889]
